1,6-anhydro-N-acetylmuramate degradation in Caenispirillum salinarum AK4

Class: Amino-sugar metabolism. Proteins placed by automatic annotation (unreviewed entries).

Member: anhydro-N-acetylmuramic acid kinase (EC 2.7.1.170). Genes: anmK (C882_2894, K9HBM8)
  1,6-anhydro-N-acetyl-beta-muramate + ATP + H2O = N-acetyl-D-muramate 6-phosphate + ADP + H(+) [RHEA:24952]
